Organism: Galdieria sulphuraria
Source: MapMan bin assignment (Mercator4 X4, Ensembl Plants 39)

Genes assigned to this bin (2):
- Gasu_06100 (superoxide dismutase, Fe-Mn family)
- Gasu_29070 (superoxide dismutase, Fe-Mn family)

MapMan bin: Redox homeostasis > enzymatic reactive oxygen species scavengers > superoxide dismutase activities > manganese superoxide dismutase
Identifier: 10.2.2.2
Parent bin: Redox homeostasis > enzymatic reactive oxygen species scavengers > superoxide dismutase activities
